Vradi0073s00080 targets
Vigna radiata, PlantRegMap

Method: promoter scan with the factor's binding motif, no further support

Genes with the motif in their promoter (276):
Vradi0007s00630, Vradi0007s00730, Vradi0007s01700, Vradi0007s02220, Vradi0043s00060, Vradi0051s00040, Vradi0051s00150, Vradi0051s00240, Vradi0073s00240, Vradi0073s00380, Vradi0083s00860, Vradi0083s01240, Vradi0086s00480, Vradi0095s00180, Vradi0133s00130, Vradi0133s00170, Vradi0133s00190, Vradi0134s00010, Vradi0134s00080, Vradi0146s00150, Vradi0153s00250, Vradi0153s00280, Vradi0153s00520, Vradi0158s00050, Vradi0167s00080,
Vradi0169s00080, Vradi0171s00250, Vradi0178s00050, Vradi0179s00340, Vradi0179s00430, Vradi0183s00050, Vradi0183s00280, Vradi01g00220, Vradi01g01410, Vradi01g01430, Vradi01g02460, Vradi01g04470, Vradi01g04590, Vradi01g05110, Vradi01g05310, Vradi01g05720, Vradi01g05750, Vradi01g07860, Vradi01g08710, Vradi01g11960, Vradi01g12550, Vradi01g13560, Vradi01g14140, Vradi01g14640, Vradi01g14750,
Vradi0209s00040, Vradi0209s00130, Vradi0234s00310, Vradi0269s00060, Vradi0273s00100, Vradi0273s00170, Vradi0278s00020, Vradi0284s00010, Vradi02g00310, Vradi02g01840, Vradi02g03350, Vradi02g03810, Vradi02g04990, Vradi02g06860, Vradi02g07120, Vradi02g07450, Vradi02g09150, Vradi02g10010, Vradi02g10030, Vradi02g12200, Vradi02g12210, Vradi02g14240, Vradi0332s00160, Vradi0361s00010, Vradi0361s00040,
Vradi0364s00110, Vradi0379s00030, Vradi0398s00040, Vradi03g00180, Vradi03g00710, Vradi03g01190, Vradi03g07110, Vradi03g07450, Vradi03g08760, Vradi0418s00030, Vradi0438s00040, Vradi0442s00020, Vradi04g00120, Vradi04g00150, Vradi04g00590, Vradi04g01840, Vradi04g02810, Vradi04g04760, Vradi04g06700, Vradi04g07390, Vradi04g08380, Vradi04g09440, Vradi05g00400, Vradi05g00440, Vradi05g02470,
Vradi05g04570, Vradi05g04790, Vradi05g06090, Vradi05g06790, Vradi05g07280, Vradi05g07410, Vradi05g08430, Vradi05g08770, Vradi05g09610, Vradi05g09690, Vradi05g10370, Vradi05g10410, Vradi05g11330, Vradi05g11390, Vradi05g12670, Vradi05g12970, Vradi05g12980, Vradi05g13920, Vradi05g14830, Vradi05g15780, Vradi05g15950, Vradi05g17020, Vradi05g17600, Vradi05g17780, Vradi05g18510,
Vradi05g19550, Vradi05g20510, Vradi05g21920, Vradi05g22240, Vradi05g22380, Vradi06g00260, Vradi06g01000, Vradi06g01330, Vradi06g01870, Vradi06g01980, Vradi06g02010, Vradi06g04190, Vradi06g04900, Vradi06g05380, Vradi06g05820, Vradi06g06080, Vradi06g07100, Vradi06g07350, Vradi06g07500, Vradi06g07940, Vradi06g08820, Vradi06g09260, Vradi06g10150, Vradi06g10890, Vradi06g11480,
Vradi06g12010, Vradi06g12220, Vradi06g13600, Vradi06g14410, Vradi06g16320, Vradi0729s00010, Vradi07g00130, Vradi07g00410, Vradi07g01210, Vradi07g01730, Vradi07g02770, Vradi07g04480, Vradi07g04610, Vradi07g05150, Vradi07g05410, Vradi07g05780, Vradi07g06090, Vradi07g06400, Vradi07g09770, Vradi07g10050, Vradi07g10100, Vradi07g10120, Vradi07g11770, Vradi07g12120, Vradi07g12320,
Vradi07g12970, Vradi07g13210, Vradi07g14520, Vradi07g15200, Vradi07g15480, Vradi07g16480, Vradi07g17370, Vradi07g17710, Vradi07g18110, Vradi07g18230, Vradi07g19990, Vradi07g20470, Vradi07g21430, Vradi07g21480, Vradi07g23100, Vradi07g23160, Vradi07g23630, Vradi07g23920, Vradi07g24370, Vradi07g24920, Vradi07g25270, Vradi07g26830, Vradi07g29760, Vradi07g30580, Vradi07g31040,
Vradi07g31230, Vradi08g01400, Vradi08g02220, Vradi08g03620, Vradi08g05340, Vradi08g05740, Vradi08g06930, Vradi08g07850, Vradi08g08460, Vradi08g09940, Vradi08g10360, Vradi08g11120, Vradi08g11560, Vradi08g13150, Vradi08g13430, Vradi08g13570, Vradi08g13580, Vradi08g13600, Vradi08g14330, Vradi08g14990, Vradi08g15150, Vradi08g16430, Vradi08g17350, Vradi08g17690, Vradi08g18470,
Vradi08g18870, Vradi08g19130, Vradi08g20880, Vradi08g23130, Vradi08g23330, Vradi09g00680, Vradi09g00940, Vradi09g01140, Vradi09g02490, Vradi09g03400, Vradi09g03690, Vradi09g06950, Vradi09g07150, Vradi09g07300, Vradi09g07570, Vradi09g07910, Vradi09g08470, Vradi10g00230, Vradi10g01420, Vradi10g02230, Vradi10g02870, Vradi10g03050, Vradi10g03280, Vradi10g03840, Vradi10g04570,
Vradi10g05550, Vradi10g05560, Vradi10g05760, Vradi10g06170, Vradi10g07020, Vradi10g09030, Vradi10g09090, Vradi10g09340, Vradi10g09410, Vradi10g10720, Vradi10g10930, Vradi10g11140, Vradi10g11530, Vradi10g12910, Vradi10g13110, Vradi11g00800, Vradi11g00950, Vradi11g01180, Vradi11g02930, Vradi11g04790, Vradi11g05640, Vradi11g07400, Vradi11g07510, Vradi11g09070, Vradi11g09220,
Vradi11g09860
